Fatty acid synthesis in Serratia fonticola GS2 (part 1 of 2)
Subsystem of AGORA2 Serratia fonticola GS2, a genome-scale metabolic model of Serratia fonticola GS2, version 2.01. It holds 121 reactions and 31 genes.

1. 3-hydroxyacyl-CoA dehydratase (3-hydroxyisobutyryl-CoA) (ECOAH12), EC 4.2.1.17
   2-Methylprop-2-enoyl-CoA + Water -> (S)-3-Hydroxyisobutyryl-CoA  (cytosol)
   Genes: Serratia_fonticola_GS2__.RAST.CDS.241 or Serratia_fonticola_GS2__.RAST.CDS.4610 or Serratia_fonticola_GS2__.RAST.CDS.6024 or Serratia_fonticola_GS2__.RAST.CDS.6023
   MetaNetX MNXR32870

2. 2-Methylprop-2-enoyl-CoA (2-Methylbut-2-enoyl-CoA) (ECOAH9), EC 4.2.1.17
   2-methylcrotonoyl-CoA(4-) + Water <-> (2S,3S)-3-hydroxy-2-methylbutanoyl-CoA(4-)  (cytosol)
   Genes: Serratia_fonticola_GS2__.RAST.CDS.6023 or Serratia_fonticola_GS2__.RAST.CDS.241 or Serratia_fonticola_GS2__.RAST.CDS.4610 or Serratia_fonticola_GS2__.RAST.CDS.6024
   MetaNetX MNXR1873

3. 3-hydroxyacyl-CoA dehydrogenase (2-Methylacetoacetyl-CoA) (HACD9), EC 1.1.1.35
   (2S,3S)-3-hydroxy-2-methylbutanoyl-CoA(4-) + Nicotinamide adenine dinucleotide <-> 2-methylacetoacetyl-CoA(4-) + proton + Nicotinamide adenine dinucleotide - reduced  (cytosol)
   Genes: unknown gene and (Serratia_fonticola_GS2__.RAST.CDS.4610 or Serratia_fonticola_GS2__.RAST.CDS.241)
   MetaNetX MNXR2909

4. Fatty-Acid- Coenzyme A Ligase (Tetradecanoate) (FACOAL140i), EC 6.2.1.3
   ATP + Coenzyme A + tetradecanoate (n-C14:0) -> AMP + Diphosphate + Tetradecanoyl-CoA (n-C14:0CoA)  (cytosol)
   Genes: Serratia_fonticola_GS2__.RAST.CDS.1556 or Serratia_fonticola_GS2__.RAST.CDS.5633 or Serratia_fonticola_GS2__.RAST.CDS.1106 or Serratia_fonticola_GS2__.RAST.CDS.5510 or Serratia_fonticola_GS2__.RAST.CDS.3830

5. C160 Fatty Acid Activation (FACOAL160i), EC 6.2.1.3
   ATP + Coenzyme A + Hexadecanoate (n-C16:0) -> AMP + Palmitoyl-CoA (n-C16:0CoA) + Diphosphate  (cytosol)
   Genes: Serratia_fonticola_GS2__.RAST.CDS.5633 or Serratia_fonticola_GS2__.RAST.CDS.1106 or Serratia_fonticola_GS2__.RAST.CDS.5510 or Serratia_fonticola_GS2__.RAST.CDS.3830 or Serratia_fonticola_GS2__.RAST.CDS.1556

6. Fatty-Acid- Coenzyme A Ligase (Hexadecenoate) (FACOAL161)
   ATP + Coenzyme A + Hexadecenoate (n-C16:1) <-> AMP + Hexadecenoyl-CoA (n-C16:1CoA) + Diphosphate  (cytosol)
   Genes: Serratia_fonticola_GS2__.RAST.CDS.1556 or Serratia_fonticola_GS2__.RAST.CDS.1106 or Serratia_fonticola_GS2__.RAST.CDS.5633 or Serratia_fonticola_GS2__.RAST.CDS.3830 or Serratia_fonticola_GS2__.RAST.CDS.5510
   MetaNetX MNXR99156

7. C180 Fatty Acid Activation (FACOAL180i), EC 6.2.1.3
   ATP + Coenzyme A + octadecanoate (n-C18:0) -> AMP + Diphosphate + Stearoyl-CoA (n-C18:0CoA)  (cytosol)
   Genes: Serratia_fonticola_GS2__.RAST.CDS.1556 or Serratia_fonticola_GS2__.RAST.CDS.5510 or Serratia_fonticola_GS2__.RAST.CDS.3830 or Serratia_fonticola_GS2__.RAST.CDS.1106 or Serratia_fonticola_GS2__.RAST.CDS.5633

8. C181 Fatty Acid Activation (FACOAL181i), EC 6.2.1.3
   ATP + Coenzyme A + octadecenoate (n-C18:1) -> AMP + Octadecenoyl-CoA (n-C18:1CoA) + Diphosphate  (cytosol)
   Genes: Serratia_fonticola_GS2__.RAST.CDS.5510 or Serratia_fonticola_GS2__.RAST.CDS.3830 or Serratia_fonticola_GS2__.RAST.CDS.1106 or Serratia_fonticola_GS2__.RAST.CDS.5633 or Serratia_fonticola_GS2__.RAST.CDS.1556

9. fatty-acid--CoA ligase (ANTEISO15) (FACOALAI15), EC 6.2.1.3
   ATP + Coenzyme A + Fatty acid (Anteiso-C15:0) <-> fa4coa,Anteiso-C15:0 CoA Anteisopentadecanoyl-CoA + AMP + Diphosphate  (cytosol)
   Genes: Serratia_fonticola_GS2__.RAST.CDS.3830 or Serratia_fonticola_GS2__.RAST.CDS.5510 or Serratia_fonticola_GS2__.RAST.CDS.5633 or Serratia_fonticola_GS2__.RAST.CDS.1106 or Serratia_fonticola_GS2__.RAST.CDS.1556
   MetaNetX MNXR27602

10. fatty-acid--CoA ligase (ANTEISO17) (FACOALAI17), EC 6.2.1.3
   ATP + Coenzyme A + Fatty acid (Anteiso-C17:0) <-> fa12coa,Anteiso-C17:0 CoA Anteisoheptadecanoyl-CoA + AMP + Diphosphate  (cytosol)
   Genes: Serratia_fonticola_GS2__.RAST.CDS.5510 or Serratia_fonticola_GS2__.RAST.CDS.3830 or Serratia_fonticola_GS2__.RAST.CDS.1106 or Serratia_fonticola_GS2__.RAST.CDS.5633 or Serratia_fonticola_GS2__.RAST.CDS.1556
   MetaNetX MNXR27605

11. fatty-acid--CoA ligase (ISO14) (FACOALI14), EC 6.2.1.3
   ATP + Coenzyme A + Fatty acid (Iso-C14:0) <-> AMP + fa1coa,Iso-C14:0 CoA Isotetradecanoyl-CoA + Diphosphate  (cytosol)
   Genes: Serratia_fonticola_GS2__.RAST.CDS.5510 or Serratia_fonticola_GS2__.RAST.CDS.3830 or Serratia_fonticola_GS2__.RAST.CDS.1106 or Serratia_fonticola_GS2__.RAST.CDS.5633 or Serratia_fonticola_GS2__.RAST.CDS.1556
   MetaNetX MNXR27601

12. fatty-acid--CoA ligase (ISO15) (FACOALI15), EC 6.2.1.3
   ATP + Coenzyme A + Fatty acid (Iso-C15:0) <-> AMP + fa3coa,Iso-C15:0 CoA Isopentadecanoyl-CoA + Diphosphate  (cytosol)
   Genes: Serratia_fonticola_GS2__.RAST.CDS.1556 or Serratia_fonticola_GS2__.RAST.CDS.5633 or Serratia_fonticola_GS2__.RAST.CDS.1106 or Serratia_fonticola_GS2__.RAST.CDS.5510 or Serratia_fonticola_GS2__.RAST.CDS.3830
   MetaNetX MNXR27603

13. fatty-acid--CoA ligase (ISO16) (FACOALI16), EC 6.2.1.3
   ATP + Coenzyme A + Fatty acid (iso-C16:0) <-> AMP + fa6coa,Iso-C16:0 CoA Isohexadecanoyl-CoA + Diphosphate  (cytosol)
   Genes: Serratia_fonticola_GS2__.RAST.CDS.1106 or Serratia_fonticola_GS2__.RAST.CDS.5633 or Serratia_fonticola_GS2__.RAST.CDS.5510 or Serratia_fonticola_GS2__.RAST.CDS.3830 or Serratia_fonticola_GS2__.RAST.CDS.1556
   MetaNetX MNXR27604

14. fatty-acid--CoA ligase (ISO17) (FACOALI17), EC 6.2.1.3
   ATP + Coenzyme A + Fatty acid (Iso-C17:0) <-> AMP + fa11coa, Iso-C17:0 CoA Isoheptadecanoyl-CoA + Diphosphate  (cytosol)
   Genes: Serratia_fonticola_GS2__.RAST.CDS.1556 or Serratia_fonticola_GS2__.RAST.CDS.1106 or Serratia_fonticola_GS2__.RAST.CDS.5633 or Serratia_fonticola_GS2__.RAST.CDS.5510 or Serratia_fonticola_GS2__.RAST.CDS.3830
   MetaNetX MNXR27606

15. 3-hydroxyacyl-CoA dehydrogenase (acetoacetyl-CoA) (HACD1), EC 1.1.1.35
   Acetoacetyl-CoA + proton + Nicotinamide adenine dinucleotide - reduced <-> (S)-3-hydroxybutanoyl-CoA(4-) + Nicotinamide adenine dinucleotide  (cytosol)
   Genes: unknown gene and (Serratia_fonticola_GS2__.RAST.CDS.4610 or Serratia_fonticola_GS2__.RAST.CDS.241)
   MetaNetX MNXR2899

16. 3-hydroxyacyl-CoA dehydratase (3-hydroxybutanoyl-CoA) (ECOAH1), EC 4.2.1.17
   (S)-3-hydroxybutanoyl-CoA(4-) <-> crotonoyl-CoA(4-) + Water  (cytosol)
   Genes: Serratia_fonticola_GS2__.RAST.CDS.6023 or Serratia_fonticola_GS2__.RAST.CDS.241 or Serratia_fonticola_GS2__.RAST.CDS.4610 or Serratia_fonticola_GS2__.RAST.CDS.6024
   MetaNetX MNXR1863

17. 3-hydroxyacyl-CoA dehydrogenase (3-oxohexanoyl-CoA) (HACD2), EC 1.1.1.35
   3-Oxohexanoyl-CoA + proton + Nicotinamide adenine dinucleotide - reduced <-> (S)-3-Hydroxyhexanoyl-CoA + Nicotinamide adenine dinucleotide  (cytosol)
   Genes: unknown gene and (Serratia_fonticola_GS2__.RAST.CDS.4610 or Serratia_fonticola_GS2__.RAST.CDS.241)
   MetaNetX MNXR2901

18. 3-hydroxyacyl-CoA dehydrogenase (3-oxooctanoyl-CoA) (HACD3), EC 1.1.1.35
   3-Oxooctanoyl-CoA + proton + Nicotinamide adenine dinucleotide - reduced <-> (S)-3-Hydroxyoctanoyl-CoA + Nicotinamide adenine dinucleotide  (cytosol)
   Genes: unknown gene and (Serratia_fonticola_GS2__.RAST.CDS.241 or Serratia_fonticola_GS2__.RAST.CDS.4610)
   MetaNetX MNXR2902

19. 3-hydroxyacyl-CoA dehydratase (3-hydroxyoctanoyl-CoA) (ECOAH3), EC 4.2.1.17
   (S)-3-Hydroxyoctanoyl-CoA <-> Water + trans-Oct-2-enoyl-CoA  (cytosol)
   Genes: Serratia_fonticola_GS2__.RAST.CDS.241 or Serratia_fonticola_GS2__.RAST.CDS.4610 or Serratia_fonticola_GS2__.RAST.CDS.6024 or Serratia_fonticola_GS2__.RAST.CDS.6023
   MetaNetX MNXR1867

20. 3-hydroxyacyl-CoA dehydrogenase (3-oxodecanoyl-CoA) (HACD4), EC 1.1.1.35
   3-Oxodecanoyl-CoA + proton + Nicotinamide adenine dinucleotide - reduced <-> (S)-3-Hydroxydecanoyl-CoA + Nicotinamide adenine dinucleotide  (cytosol)
   Genes: (Serratia_fonticola_GS2__.RAST.CDS.241 or Serratia_fonticola_GS2__.RAST.CDS.4610) and unknown gene
   MetaNetX MNXR2903

21. 3-hydroxyacyl-CoA dehydratase (3-hydroxydecanoyl-CoA) (ECOAH4), EC 4.2.1.17
   (S)-3-Hydroxydecanoyl-CoA <-> trans-Dec-2-enoyl-CoA + Water  (cytosol)
   Genes: Serratia_fonticola_GS2__.RAST.CDS.241 or Serratia_fonticola_GS2__.RAST.CDS.4610 or Serratia_fonticola_GS2__.RAST.CDS.6024 or Serratia_fonticola_GS2__.RAST.CDS.6023
   MetaNetX MNXR1868

22. 3-hydroxyacyl-CoA dehydrogenase (3-oxododecanoyl-CoA) (HACD5), EC 1.1.1.35
   3-Oxododecanoyl-CoA + proton + Nicotinamide adenine dinucleotide - reduced <-> (S)-3-Hydroxydodecanoyl-CoA + Nicotinamide adenine dinucleotide  (cytosol)
   Genes: unknown gene and (Serratia_fonticola_GS2__.RAST.CDS.4610 or Serratia_fonticola_GS2__.RAST.CDS.241)
   MetaNetX MNXR2904

23. 3-hydroxyacyl-CoA dehydratase (3-hydroxydodecanoyl-CoA) (ECOAH5), EC 4.2.1.17
   (S)-3-Hydroxydodecanoyl-CoA <-> trans-Dodec-2-enoyl-CoA + Water  (cytosol)
   Genes: Serratia_fonticola_GS2__.RAST.CDS.6023 or Serratia_fonticola_GS2__.RAST.CDS.4610 or Serratia_fonticola_GS2__.RAST.CDS.6024 or Serratia_fonticola_GS2__.RAST.CDS.241
   MetaNetX MNXR1869

24. 3-hydroxyacyl-CoA dehydrogenase (3-oxotetradecanoyl-CoA) (HACD6), EC 1.1.1.35
   3-Oxotetradecanoyl-CoA + proton + Nicotinamide adenine dinucleotide - reduced <-> (S)-3-Hydroxytetradecanoyl-CoA + Nicotinamide adenine dinucleotide  (cytosol)
   Genes: (Serratia_fonticola_GS2__.RAST.CDS.241 or Serratia_fonticola_GS2__.RAST.CDS.4610) and unknown gene
   MetaNetX MNXR2905

25. 3-hydroxyacyl-CoA dehydratase (3-hydroxytetradecanoyl-CoA) (ECOAH6), EC 4.2.1.17
   (S)-3-Hydroxytetradecanoyl-CoA <-> Water + trans-Tetradec-2-enoyl-CoA  (cytosol)
   Genes: Serratia_fonticola_GS2__.RAST.CDS.6023 or Serratia_fonticola_GS2__.RAST.CDS.241 or Serratia_fonticola_GS2__.RAST.CDS.6024 or Serratia_fonticola_GS2__.RAST.CDS.4610
   MetaNetX MNXR1870

26. 3-hydroxyacyl-CoA dehydrogenase (3-oxohexadecanoyl-CoA) (HACD7), EC 1.1.1.35
   3-oxopalmitoyl-CoA(4-) + proton + Nicotinamide adenine dinucleotide - reduced <-> (S)-3-Hydroxyhexadecanoyl-CoA + Nicotinamide adenine dinucleotide  (cytosol)
   Genes: unknown gene and (Serratia_fonticola_GS2__.RAST.CDS.241 or Serratia_fonticola_GS2__.RAST.CDS.4610)
   MetaNetX MNXR2906

27. 3-hydroxyacyl-CoA dehydratase (3-hydroxyhexadecanoyl-CoA) (ECOAH7), EC 4.2.1.17
   (S)-3-Hydroxyhexadecanoyl-CoA <-> Water + trans-Hexadec-2-enoyl-CoA  (cytosol)
   Genes: Serratia_fonticola_GS2__.RAST.CDS.6023 or Serratia_fonticola_GS2__.RAST.CDS.4610 or Serratia_fonticola_GS2__.RAST.CDS.6024 or Serratia_fonticola_GS2__.RAST.CDS.241
   MetaNetX MNXR1871

28. 3-hydroxyadipyl-CoA dehydrogenase (NADH) (HADPCOADH3), EC 1.1.1.35
   (3S)-3-Hydroxyadipyl-CoA + Nicotinamide adenine dinucleotide -> proton + Nicotinamide adenine dinucleotide - reduced + 3-Oxoadipyl-CoA  (cytosol)
   Genes: (Serratia_fonticola_GS2__.RAST.CDS.4610 or Serratia_fonticola_GS2__.RAST.CDS.241) and unknown gene
   MetaNetX MNXR60328

29. 3-hydroxyacyl-[acyl-carrier-protein] dehydratase (n-C10:0) (3HAD100), EC 4.2.1.59
   (R)-3-Hydroxydecanoyl-[acyl-carrier protein] -> Water + trans-Dec-2-enoyl-[acyl-carrier protein]  (cytosol)
   MetaNetX MNXR68167

30. enoyl-[acyl-carrier-protein] reductase (NADH) (n-C10:0) (EAR100x), EC 1.3.1.9
   proton + Nicotinamide adenine dinucleotide - reduced + trans-Dec-2-enoyl-[acyl-carrier protein] -> Decanoyl-ACP (n-C10:0ACP) + Nicotinamide adenine dinucleotide  (cytosol)
   MetaNetX MNXR68768

31. 3-oxoacyl-[acyl-carrier-protein] synthase (n-C12:0) (3OAS120), EC 2.3.1.41
   Decanoyl-ACP (n-C10:0ACP) + proton + Malonyl-[acyl-carrier protein] -> 3-Oxododecanoyl-[acyl-carrier protein] + acyl carrier protein + Carbon dioxide  (cytosol)
   Genes: ((Serratia_fonticola_GS2__.RAST.CDS.5234 or Serratia_fonticola_GS2__.RAST.CDS.1595 or Serratia_fonticola_GS2__.RAST.CDS.3551 or Serratia_fonticola_GS2__.RAST.CDS.6029 or Serratia_fonticola_GS2__.RAST.CDS.3550 or Serratia_fonticola_GS2__.RAST.CDS.2279 or Serratia_fonticola_GS2__.RAST.CDS.3031 or Serratia_fonticola_GS2__.RAST.CDS.3552 or Serratia_fonticola_GS2__.RAST.CDS.5865) and (Serratia_fonticola_GS2__.RAST.CDS.3027 or Serratia_fonticola_GS2__.RAST.CDS.5507)) or Serratia_fonticola_GS2__.RAST.CDS.4598
   MetaNetX MNXR81381

32. 3-oxoacyl-[acyl-carrier-protein] reductase (n-C12:0) (3OAR120), EC 1.1.1.100
   3-Oxododecanoyl-[acyl-carrier protein] + proton + Nicotinamide adenine dinucleotide phosphate - reduced <-> (R)-3-Hydroxydodecanoyl-[acyl-carrier protein] + Nicotinamide adenine dinucleotide phosphate  (cytosol)
   Genes: Serratia_fonticola_GS2__.RAST.CDS.5316 or Serratia_fonticola_GS2__.RAST.CDS.3029 or Serratia_fonticola_GS2__.RAST.CDS.2282 or Serratia_fonticola_GS2__.RAST.CDS.3556 or Serratia_fonticola_GS2__.RAST.CDS.5966 or Serratia_fonticola_GS2__.RAST.CDS.4805 or Serratia_fonticola_GS2__.RAST.CDS.1598 or Serratia_fonticola_GS2__.RAST.CDS.5231 or Serratia_fonticola_GS2__.RAST.CDS.5505 or Serratia_fonticola_GS2__.RAST.CDS.3702
   MetaNetX MNXR68184

33. 3-hydroxyacyl-[acyl-carrier-protein] dehydratase (n-C12:0) (3HAD120), EC 4.2.1.59
   (R)-3-Hydroxydodecanoyl-[acyl-carrier protein] -> Water + trans-Dodec-2-enoyl-[acyl-carrier protein]  (cytosol)
   MetaNetX MNXR68168

34. enoyl-[acyl-carrier-protein] reductase (NADH) (n-C12:0) (EAR120x), EC 1.3.1.9
   proton + Nicotinamide adenine dinucleotide - reduced + trans-Dodec-2-enoyl-[acyl-carrier protein] -> Dodecanoyl-ACP (n-C12:0ACP) + Nicotinamide adenine dinucleotide  (cytosol)
   MetaNetX MNXR68770

35. 3-oxoacyl-[acyl-carrier-protein] synthase (n-C14:0) (3OAS140), EC 2.3.1.41
   Dodecanoyl-ACP (n-C12:0ACP) + proton + Malonyl-[acyl-carrier protein] -> 3-Oxotetradecanoyl-[acyl-carrier protein] + acyl carrier protein + Carbon dioxide  (cytosol)
   Genes: ((Serratia_fonticola_GS2__.RAST.CDS.5507 or Serratia_fonticola_GS2__.RAST.CDS.3027) and (Serratia_fonticola_GS2__.RAST.CDS.2279 or Serratia_fonticola_GS2__.RAST.CDS.3031 or Serratia_fonticola_GS2__.RAST.CDS.3550 or Serratia_fonticola_GS2__.RAST.CDS.5865 or Serratia_fonticola_GS2__.RAST.CDS.3552 or Serratia_fonticola_GS2__.RAST.CDS.1595 or Serratia_fonticola_GS2__.RAST.CDS.3551 or Serratia_fonticola_GS2__.RAST.CDS.5234 or Serratia_fonticola_GS2__.RAST.CDS.6029)) or Serratia_fonticola_GS2__.RAST.CDS.4598
   MetaNetX MNXR81382

36. 3-oxoacyl-[acyl-carrier-protein] reductase (n-C14:0) (3OAR140), EC 1.1.1.100
   3-Oxotetradecanoyl-[acyl-carrier protein] + proton + Nicotinamide adenine dinucleotide phosphate - reduced <-> (R)-3-Hydroxytetradecanoyl-[acyl-carrier protein] + Nicotinamide adenine dinucleotide phosphate  (cytosol)
   Genes: Serratia_fonticola_GS2__.RAST.CDS.5966 or Serratia_fonticola_GS2__.RAST.CDS.3556 or Serratia_fonticola_GS2__.RAST.CDS.2282 or Serratia_fonticola_GS2__.RAST.CDS.3029 or Serratia_fonticola_GS2__.RAST.CDS.5316 or Serratia_fonticola_GS2__.RAST.CDS.5505 or Serratia_fonticola_GS2__.RAST.CDS.3702 or Serratia_fonticola_GS2__.RAST.CDS.5231 or Serratia_fonticola_GS2__.RAST.CDS.1598 or Serratia_fonticola_GS2__.RAST.CDS.4805
   MetaNetX MNXR68185

37. 3-hydroxyacyl-[acyl-carrier-protein] dehydratase (n-C14:0) (3HAD140), EC 4.2.1.59
   (R)-3-Hydroxytetradecanoyl-[acyl-carrier protein] -> Water + trans-Tetradec-2-enoyl-[acyl-carrier protein]  (cytosol)
   MetaNetX MNXR68170

38. enoyl-[acyl-carrier-protein] reductase (NADH) (n-C14:0) (EAR140x), EC 1.3.1.9
   proton + Nicotinamide adenine dinucleotide - reduced + trans-Tetradec-2-enoyl-[acyl-carrier protein] -> Myristoyl-ACP (n-C14:0ACP) + Nicotinamide adenine dinucleotide  (cytosol)
   MetaNetX MNXR68773

39. 3-oxoacyl-[acyl-carrier-protein] synthase (n-C16:0) (3OAS160), EC 2.3.1.41
   proton + Malonyl-[acyl-carrier protein] + Myristoyl-ACP (n-C14:0ACP) -> 3-Oxohexadecanoyl-[acyl-carrier protein] + acyl carrier protein + Carbon dioxide  (cytosol)
   Genes: ((Serratia_fonticola_GS2__.RAST.CDS.5507 or Serratia_fonticola_GS2__.RAST.CDS.3027) and (Serratia_fonticola_GS2__.RAST.CDS.3552 or Serratia_fonticola_GS2__.RAST.CDS.5865 or Serratia_fonticola_GS2__.RAST.CDS.3550 or Serratia_fonticola_GS2__.RAST.CDS.2279 or Serratia_fonticola_GS2__.RAST.CDS.3031 or Serratia_fonticola_GS2__.RAST.CDS.6029 or Serratia_fonticola_GS2__.RAST.CDS.5234 or Serratia_fonticola_GS2__.RAST.CDS.3551 or Serratia_fonticola_GS2__.RAST.CDS.1595)) or Serratia_fonticola_GS2__.RAST.CDS.4598
   MetaNetX MNXR81383

40. 3-oxoacyl-[acyl-carrier-protein] reductase (n-C16:0) (3OAR160), EC 1.1.1.100
   3-Oxohexadecanoyl-[acyl-carrier protein] + proton + Nicotinamide adenine dinucleotide phosphate - reduced <-> R-3-hydroxypalmitoyl-[acyl-carrier protein] + Nicotinamide adenine dinucleotide phosphate  (cytosol)
   Genes: Serratia_fonticola_GS2__.RAST.CDS.5505 or Serratia_fonticola_GS2__.RAST.CDS.5231 or Serratia_fonticola_GS2__.RAST.CDS.3702 or Serratia_fonticola_GS2__.RAST.CDS.1598 or Serratia_fonticola_GS2__.RAST.CDS.4805 or Serratia_fonticola_GS2__.RAST.CDS.2282 or Serratia_fonticola_GS2__.RAST.CDS.3029 or Serratia_fonticola_GS2__.RAST.CDS.5316 or Serratia_fonticola_GS2__.RAST.CDS.5966 or Serratia_fonticola_GS2__.RAST.CDS.3556
   MetaNetX MNXR68186

41. 3-hydroxyacyl-[acyl-carrier-protein] dehydratase (n-C16:0) (3HAD160), EC 4.2.1.59
   R-3-hydroxypalmitoyl-[acyl-carrier protein] -> Water + trans-Hexadec-2-enoyl-[acyl-carrier protein]  (cytosol)
   MetaNetX MNXR68172

42. enoyl-[acyl-carrier-protein] reductase (NADH) (n-C16:0) (EAR160x), EC 1.3.1.9
   proton + Nicotinamide adenine dinucleotide - reduced + trans-Hexadec-2-enoyl-[acyl-carrier protein] -> Nicotinamide adenine dinucleotide + Palmitoyl-ACP (n-C16:0ACP)  (cytosol)
   MetaNetX MNXR74372

43. 3-oxoacyl-[acyl-carrier-protein] synthase (n-C18:0) (3OAS180), EC 2.3.1.41
   proton + Malonyl-[acyl-carrier protein] + Palmitoyl-ACP (n-C16:0ACP) -> 3-Oxooctadecanoyl-[acyl-carrier protein] + acyl carrier protein + Carbon dioxide  (cytosol)
   Genes: (Serratia_fonticola_GS2__.RAST.CDS.5507 or Serratia_fonticola_GS2__.RAST.CDS.3027) and (Serratia_fonticola_GS2__.RAST.CDS.1595 or Serratia_fonticola_GS2__.RAST.CDS.3551 or Serratia_fonticola_GS2__.RAST.CDS.5234 or Serratia_fonticola_GS2__.RAST.CDS.6029 or Serratia_fonticola_GS2__.RAST.CDS.2279 or Serratia_fonticola_GS2__.RAST.CDS.3031 or Serratia_fonticola_GS2__.RAST.CDS.3550 or Serratia_fonticola_GS2__.RAST.CDS.5865 or Serratia_fonticola_GS2__.RAST.CDS.3552)
   MetaNetX MNXR79893

44. 3-oxoacyl-[acyl-carrier-protein] reductase (n-C18:0) (3OAR180), EC 1.1.1.100
   3-Oxooctadecanoyl-[acyl-carrier protein] + proton + Nicotinamide adenine dinucleotide phosphate - reduced <-> (R)-3-Hydroxyoctadecanoyl-[acyl-carrier protein] + Nicotinamide adenine dinucleotide phosphate  (cytosol)
   Genes: Serratia_fonticola_GS2__.RAST.CDS.3556 or Serratia_fonticola_GS2__.RAST.CDS.5966 or Serratia_fonticola_GS2__.RAST.CDS.5316 or Serratia_fonticola_GS2__.RAST.CDS.3029 or Serratia_fonticola_GS2__.RAST.CDS.2282 or Serratia_fonticola_GS2__.RAST.CDS.4805 or Serratia_fonticola_GS2__.RAST.CDS.1598 or Serratia_fonticola_GS2__.RAST.CDS.5505 or Serratia_fonticola_GS2__.RAST.CDS.5231 or Serratia_fonticola_GS2__.RAST.CDS.3702
   MetaNetX MNXR27735

45. 3-hydroxyacyl-[acyl-carrier-protein] dehydratase (n-C18:0) (3HAD180), EC 4.2.1.59
   (R)-3-Hydroxyoctadecanoyl-[acyl-carrier protein] -> Water + trans-octadec-2-enoyl-[acyl-carrier protein]  (cytosol)
   MetaNetX MNXR27736

46. enoyl-[acyl-carrier-protein] reductase (NADH) (n-C18:0) (EAR180x), EC 1.3.1.9
   proton + Nicotinamide adenine dinucleotide - reduced + trans-octadec-2-enoyl-[acyl-carrier protein] -> Nicotinamide adenine dinucleotide + Octadecanoyl-ACP (n-C18:0ACP)  (cytosol)
   MetaNetX MNXR27738

47. Fatty-acyl-ACP synthase (n-C14:0ACP), reversed (FAS140ACPrev)
   acyl carrier protein + Carbon dioxide + Water + Myristoyl-ACP (n-C14:0ACP) + 2 Nicotinamide adenine dinucleotide phosphate -> Dodecanoyl-ACP (n-C12:0ACP) + 3 proton + Malonyl-[acyl-carrier protein] + 2 Nicotinamide adenine dinucleotide phosphate - reduced  (cytosol)
   MetaNetX MNXR55397

48. 3-oxoacyl-[acyl-carrier-protein] synthase (n-C10:0) (3OAS100), EC 2.3.1.41
   proton + Malonyl-[acyl-carrier protein] + Octanoyl-ACP (n-C8:0ACP) -> 3-Oxodecanoyl-[acyl-carrier protein] + acyl carrier protein + Carbon dioxide  (cytosol)
   Genes: ((Serratia_fonticola_GS2__.RAST.CDS.6029 or Serratia_fonticola_GS2__.RAST.CDS.5234 or Serratia_fonticola_GS2__.RAST.CDS.1595 or Serratia_fonticola_GS2__.RAST.CDS.3551 or Serratia_fonticola_GS2__.RAST.CDS.3552 or Serratia_fonticola_GS2__.RAST.CDS.5865 or Serratia_fonticola_GS2__.RAST.CDS.3550 or Serratia_fonticola_GS2__.RAST.CDS.3031 or Serratia_fonticola_GS2__.RAST.CDS.2279) and (Serratia_fonticola_GS2__.RAST.CDS.5507 or Serratia_fonticola_GS2__.RAST.CDS.3027)) or Serratia_fonticola_GS2__.RAST.CDS.4598
   MetaNetX MNXR81380

49. 3-oxoacyl-[acyl-carrier-protein] reductase (n-C10:0) (3OAR100), EC 1.1.1.100
   3-Oxodecanoyl-[acyl-carrier protein] + proton + Nicotinamide adenine dinucleotide phosphate - reduced <-> (R)-3-Hydroxydecanoyl-[acyl-carrier protein] + Nicotinamide adenine dinucleotide phosphate  (cytosol)
   Genes: Serratia_fonticola_GS2__.RAST.CDS.3556 or Serratia_fonticola_GS2__.RAST.CDS.5966 or Serratia_fonticola_GS2__.RAST.CDS.5316 or Serratia_fonticola_GS2__.RAST.CDS.2282 or Serratia_fonticola_GS2__.RAST.CDS.3029 or Serratia_fonticola_GS2__.RAST.CDS.1598 or Serratia_fonticola_GS2__.RAST.CDS.4805 or Serratia_fonticola_GS2__.RAST.CDS.5505 or Serratia_fonticola_GS2__.RAST.CDS.5231 or Serratia_fonticola_GS2__.RAST.CDS.3702
   MetaNetX MNXR68183

50. 10-methyl-undecanoyl-ACPmalonyl-[acyl-carrier-protein] C-acyltransferase (decarboxylating) (3OAS10M11), EC 2.3.1.41
   10-methyl-undecanoyl-ACP + proton + Malonyl-[acyl-carrier protein] -> 12-methyl-3-oxo-tridecanoyl-ACP + acyl carrier protein + Carbon dioxide  (cytosol)
   Genes: (Serratia_fonticola_GS2__.RAST.CDS.3027 or Serratia_fonticola_GS2__.RAST.CDS.5507) and (Serratia_fonticola_GS2__.RAST.CDS.3552 or Serratia_fonticola_GS2__.RAST.CDS.5865 or Serratia_fonticola_GS2__.RAST.CDS.3550 or Serratia_fonticola_GS2__.RAST.CDS.2279 or Serratia_fonticola_GS2__.RAST.CDS.3031 or Serratia_fonticola_GS2__.RAST.CDS.6029 or Serratia_fonticola_GS2__.RAST.CDS.5234 or Serratia_fonticola_GS2__.RAST.CDS.3551 or Serratia_fonticola_GS2__.RAST.CDS.1595)
   MetaNetX MNXR47572

51. 12-methyl-3-oxo-tridecanoyl-ACPNADP+ oxidoreductase (3OAR12M13), EC 1.1.1.100
   12-methyl-3-oxo-tridecanoyl-ACP + proton + Nicotinamide adenine dinucleotide phosphate - reduced <-> 12-methyl-3-hydroxy-tridecanoyl-ACP + Nicotinamide adenine dinucleotide phosphate  (cytosol)
   Genes: Serratia_fonticola_GS2__.RAST.CDS.4805 or Serratia_fonticola_GS2__.RAST.CDS.1598 or Serratia_fonticola_GS2__.RAST.CDS.3702 or Serratia_fonticola_GS2__.RAST.CDS.5505 or Serratia_fonticola_GS2__.RAST.CDS.5231 or Serratia_fonticola_GS2__.RAST.CDS.3556 or Serratia_fonticola_GS2__.RAST.CDS.5966 or Serratia_fonticola_GS2__.RAST.CDS.5316 or Serratia_fonticola_GS2__.RAST.CDS.2282 or Serratia_fonticola_GS2__.RAST.CDS.3029
   MetaNetX MNXR27700

52. 10-methyl-dodecanoyl-ACPmalonyl-[acyl-carrier-protein] C-acyltransferase (decarboxylating) (3OAS10M12), EC 2.3.1.41
   10-methyl-dodecanoyl-ACP + proton + Malonyl-[acyl-carrier protein] -> 12-methyl-3-oxo-tetra-decanoyl-ACP + acyl carrier protein + Carbon dioxide  (cytosol)
   Genes: (Serratia_fonticola_GS2__.RAST.CDS.3551 or Serratia_fonticola_GS2__.RAST.CDS.1595 or Serratia_fonticola_GS2__.RAST.CDS.5234 or Serratia_fonticola_GS2__.RAST.CDS.6029 or Serratia_fonticola_GS2__.RAST.CDS.2279 or Serratia_fonticola_GS2__.RAST.CDS.3031 or Serratia_fonticola_GS2__.RAST.CDS.3550 or Serratia_fonticola_GS2__.RAST.CDS.5865 or Serratia_fonticola_GS2__.RAST.CDS.3552) and (Serratia_fonticola_GS2__.RAST.CDS.5507 or Serratia_fonticola_GS2__.RAST.CDS.3027)
   MetaNetX MNXR47558

53. 12-methyl-3-oxo-tetra-decanoyl-ACPNADP+ oxidoreductase (3OAR12M14), EC 1.1.1.100
   12-methyl-3-oxo-tetra-decanoyl-ACP + proton + Nicotinamide adenine dinucleotide phosphate - reduced <-> 12-methyl-3-hydroxy-tetra-decanoyl-ACP + Nicotinamide adenine dinucleotide phosphate  (cytosol)
   Genes: Serratia_fonticola_GS2__.RAST.CDS.3702 or Serratia_fonticola_GS2__.RAST.CDS.5505 or Serratia_fonticola_GS2__.RAST.CDS.5231 or Serratia_fonticola_GS2__.RAST.CDS.1598 or Serratia_fonticola_GS2__.RAST.CDS.4805 or Serratia_fonticola_GS2__.RAST.CDS.3029 or Serratia_fonticola_GS2__.RAST.CDS.2282 or Serratia_fonticola_GS2__.RAST.CDS.5316 or Serratia_fonticola_GS2__.RAST.CDS.5966 or Serratia_fonticola_GS2__.RAST.CDS.3556
   MetaNetX MNXR27650

54. 12-methyl-3-hydroxy-tetra-decanoyl-ACP hydro-lyase (3HAD12M14), EC 4.2.1.59
   12-methyl-3-hydroxy-tetra-decanoyl-ACP -> 12-methyl-trans-tetra-dec-2-enoyl-ACP + Water  (cytosol)
   MetaNetX MNXR27651

55. 12-methyl-trans-tetra-dec-2-enoyl-ACPNAD+ oxidoreductase (A-specific) (EAR12M14x), EC 1.3.1.9
   12-methyl-trans-tetra-dec-2-enoyl-ACP + proton + Nicotinamide adenine dinucleotide - reduced -> 12-methyl-tetra-decanoyl-ACP + Nicotinamide adenine dinucleotide  (cytosol)
   MetaNetX MNXR27711

56. 12-methyl-tetra-decanoyl-ACPmalonyl-[acyl-carrier-protein] C-acyltransferase (decarboxylating) (3OAS12M14), EC 2.3.1.41
   12-methyl-tetra-decanoyl-ACP + proton + Malonyl-[acyl-carrier protein] -> 14-methyl-3-oxo-hexa-decanoyl-ACP + acyl carrier protein + Carbon dioxide  (cytosol)
   Genes: (Serratia_fonticola_GS2__.RAST.CDS.3027 or Serratia_fonticola_GS2__.RAST.CDS.5507) and (Serratia_fonticola_GS2__.RAST.CDS.5234 or Serratia_fonticola_GS2__.RAST.CDS.1595 or Serratia_fonticola_GS2__.RAST.CDS.3551 or Serratia_fonticola_GS2__.RAST.CDS.6029 or Serratia_fonticola_GS2__.RAST.CDS.3550 or Serratia_fonticola_GS2__.RAST.CDS.3031 or Serratia_fonticola_GS2__.RAST.CDS.2279 or Serratia_fonticola_GS2__.RAST.CDS.3552 or Serratia_fonticola_GS2__.RAST.CDS.5865)
   MetaNetX MNXR47559

57. 14-methyl-3-oxo-hexa-decanoyl-ACPNADP+ oxidoreductase (3OAR14M16), EC 1.1.1.100
   14-methyl-3-oxo-hexa-decanoyl-ACP + proton + Nicotinamide adenine dinucleotide phosphate - reduced <-> 14-methyl-3-hydroxy-hexa-decanoyl-ACP + Nicotinamide adenine dinucleotide phosphate  (cytosol)
   Genes: Serratia_fonticola_GS2__.RAST.CDS.3029 or Serratia_fonticola_GS2__.RAST.CDS.2282 or Serratia_fonticola_GS2__.RAST.CDS.5316 or Serratia_fonticola_GS2__.RAST.CDS.5966 or Serratia_fonticola_GS2__.RAST.CDS.3556 or Serratia_fonticola_GS2__.RAST.CDS.5231 or Serratia_fonticola_GS2__.RAST.CDS.5505 or Serratia_fonticola_GS2__.RAST.CDS.3702 or Serratia_fonticola_GS2__.RAST.CDS.4805 or Serratia_fonticola_GS2__.RAST.CDS.1598
   MetaNetX MNXR27654

58. 14-methyl-3-hydroxy-hexa-decanoyl-ACP hydro-lyase (3HAD14M16), EC 4.2.1.59
   14-methyl-3-hydroxy-hexa-decanoyl-ACP -> 14-methyl-trans-hexa-dec-2-enoyl-ACP + Water  (cytosol)
   MetaNetX MNXR27655

59. 14-methyl-trans-hexa-dec-2-enoyl-ACPNAD+ oxidoreductase (A-specific) (EAR14M16x), EC 1.3.1.9
   14-methyl-trans-hexa-dec-2-enoyl-ACP + proton + Nicotinamide adenine dinucleotide - reduced -> 14-methyl-hexa-decanoyl-ACP + Nicotinamide adenine dinucleotide  (cytosol)
   MetaNetX MNXR27712

60. 11-methyl-dodecanoyl-ACPmalonyl-[acyl-carrier-protein] C-acyltransferase (decarboxylating) (3OAS11M12), EC 2.3.1.41
   11-methyl-dodecanoyl-ACP + proton + Malonyl-[acyl-carrier protein] -> 13-methyl-3-oxo-tetra-decanoyl-ACP + acyl carrier protein + Carbon dioxide  (cytosol)
   Genes: (Serratia_fonticola_GS2__.RAST.CDS.5234 or Serratia_fonticola_GS2__.RAST.CDS.3551 or Serratia_fonticola_GS2__.RAST.CDS.1595 or Serratia_fonticola_GS2__.RAST.CDS.6029 or Serratia_fonticola_GS2__.RAST.CDS.3550 or Serratia_fonticola_GS2__.RAST.CDS.2279 or Serratia_fonticola_GS2__.RAST.CDS.3031 or Serratia_fonticola_GS2__.RAST.CDS.3552 or Serratia_fonticola_GS2__.RAST.CDS.5865) and (Serratia_fonticola_GS2__.RAST.CDS.3027 or Serratia_fonticola_GS2__.RAST.CDS.5507)
   MetaNetX MNXR47565

61. 13-methyl-3-oxo-tetra-decanoyl-ACPNADP+ oxidoreductase (3OAR13M14), EC 1.1.1.100
   13-methyl-3-oxo-tetra-decanoyl-ACP + proton + Nicotinamide adenine dinucleotide phosphate - reduced <-> 13-methyl-3-hydroxy-tetra-decanoyl-ACP + Nicotinamide adenine dinucleotide phosphate  (cytosol)
   Genes: Serratia_fonticola_GS2__.RAST.CDS.3556 or Serratia_fonticola_GS2__.RAST.CDS.5966 or Serratia_fonticola_GS2__.RAST.CDS.5316 or Serratia_fonticola_GS2__.RAST.CDS.2282 or Serratia_fonticola_GS2__.RAST.CDS.3029 or Serratia_fonticola_GS2__.RAST.CDS.4805 or Serratia_fonticola_GS2__.RAST.CDS.1598 or Serratia_fonticola_GS2__.RAST.CDS.5505 or Serratia_fonticola_GS2__.RAST.CDS.5231 or Serratia_fonticola_GS2__.RAST.CDS.3702
   MetaNetX MNXR27675

62. 13-methyl-3-hydroxy-tetra-decanoyl-ACP hydro-lyase (3HAD13M14), EC 4.2.1.59
   13-methyl-3-hydroxy-tetra-decanoyl-ACP -> 13-methyl-trans-tetra-dec-2-enoyl-ACP + Water  (cytosol)
   MetaNetX MNXR27676

63. 13-methyl-trans-tetra-dec-2-enoyl-ACPNAD+ oxidoreductase (A-specific) (EAR13M14x), EC 1.3.1.9
   13-methyl-trans-tetra-dec-2-enoyl-ACP + proton + Nicotinamide adenine dinucleotide - reduced -> 13-methyl-tetra-decanoyl-ACP + Nicotinamide adenine dinucleotide  (cytosol)
   MetaNetX MNXR27717

64. 13-methyl-tetra-decanoyl-ACPmalonyl-[acyl-carrier-protein] C-acyltransferase (decarboxylating) (3OAS13M14), EC 2.3.1.41
   13-methyl-tetra-decanoyl-ACP + proton + Malonyl-[acyl-carrier protein] -> 15-methyl-3-oxo-hexa-decanoyl-ACP + acyl carrier protein + Carbon dioxide  (cytosol)
   Genes: (Serratia_fonticola_GS2__.RAST.CDS.3552 or Serratia_fonticola_GS2__.RAST.CDS.5865 or Serratia_fonticola_GS2__.RAST.CDS.3550 or Serratia_fonticola_GS2__.RAST.CDS.3031 or Serratia_fonticola_GS2__.RAST.CDS.2279 or Serratia_fonticola_GS2__.RAST.CDS.6029 or Serratia_fonticola_GS2__.RAST.CDS.5234 or Serratia_fonticola_GS2__.RAST.CDS.3551 or Serratia_fonticola_GS2__.RAST.CDS.1595) and (Serratia_fonticola_GS2__.RAST.CDS.5507 or Serratia_fonticola_GS2__.RAST.CDS.3027)
   MetaNetX MNXR47566

65. 15-methyl-3-oxo-hexa-decanoyl-ACPNADP+ oxidoreductase (3OAR15M16), EC 1.1.1.100
   15-methyl-3-oxo-hexa-decanoyl-ACP + proton + Nicotinamide adenine dinucleotide phosphate - reduced <-> 15-methyl-3-hydroxy-hexa-decanoyl-ACP + Nicotinamide adenine dinucleotide phosphate  (cytosol)
   Genes: Serratia_fonticola_GS2__.RAST.CDS.2282 or Serratia_fonticola_GS2__.RAST.CDS.3029 or Serratia_fonticola_GS2__.RAST.CDS.5316 or Serratia_fonticola_GS2__.RAST.CDS.5966 or Serratia_fonticola_GS2__.RAST.CDS.3556 or Serratia_fonticola_GS2__.RAST.CDS.5505 or Serratia_fonticola_GS2__.RAST.CDS.5231 or Serratia_fonticola_GS2__.RAST.CDS.3702 or Serratia_fonticola_GS2__.RAST.CDS.4805 or Serratia_fonticola_GS2__.RAST.CDS.1598
   MetaNetX MNXR27679